Organism: Mus musculus (translated from human by orthology)
Evidence: text mining, prediction, high-throughput screens or automatic expansion of pathway diagrams; not curated as such by hand

Text-mined or predicted regulation:
1. Signalling regulators without a cited paper, each acts on [this gene product]: Jak2 [Li2012]
2. Ncor2 induces transcription of [this gene product] [ExTRI; PMID 20568894, 22695118]
3. Elf3 (ETS-related transcription factor Elf-3) induces transcription of [this gene product] [ExTRI; PMID 10506207]
4. Elf5 (ETS-related transcription factor Elf-5) induces transcription of [this gene product] [ExTRI; PMID 10506207]
5. Esr1 (Estrogen receptor) induces transcription of [this gene product] [ExTRI; PMID 18092350]
6. Foxn1 (Forkhead box protein N1) induces transcription of [this gene product] [ExTRI; PMID 12111703]
7. Hoxb13 (Homeobox protein Hox-B13) induces transcription of [this gene product] [ExTRI; PMID 15604291]
8. Id1 (DNA-binding protein inhibitor ID-1) induces transcription of [this gene product] [ExTRI; PMID 14688027]
9. Myc (Myc proto-oncogene protein) induces transcription of [this gene product] [ExTRI; PMID 21541973]
10. Ncoa1 (Nuclear receptor coactivator 1) induces transcription of [this gene product] [ExTRI; PMID 15923603]
11. Ncor1 induces transcription of [this gene product] [ExTRI; PMID 20568894]
12. Nono (Non-POU domain-containing octamer-binding protein) induces transcription of [this gene product] [ExTRI; PMID 12672026]
13. Nr2c1 (Nuclear receptor subfamily 2 group C member 1) induces transcription of [this gene product] [ExTRI; PMID 12949936]
14. Pax6 (Paired box protein Pax-6) induces transcription of [this gene product] [ExTRI; PMID 19790232]
15. Pura (Transcriptional activator protein Pur-alpha) induces transcription of [this gene product] [ExTRI; PMID 19267365]
16. Smarcc1 (SWI/SNF complex subunit SMARCC1) induces transcription of [this gene product] [ExTRI; PMID 15923603]
17. Sp2 induces transcription of [this gene product] [ExTRI; PMID 14726517]
18. Tbp (TATA-box-binding protein) induces transcription of [this gene product] [ExTRI; PMID 19325002]
19. Vdr (Vitamin D3 receptor) induces transcription of [this gene product] [ExTRI; PMID 16508948]
20. Znf263 (Zinc finger protein 263) regulates transcription of [this gene product] [PAZAR, DoRothEA confidence D; PMID 19887448]
21. Transcription factors without a cited paper, each regulates transcription of [this gene product]: Ctcf, Fos, Tfap2c [PAZAR, DoRothEA confidence D]; E2f1, E2f4 [RegNetwork, TRED, DoRothEA confidence D]; Erg, Mycn [IntAct, DoRothEA confidence D]

Target: Klk1b11
Identifier: P15946
Protein name: Kallikrein 1-related peptidase b11